Organism: Siminovitchia acidinfaciens. Proteins placed by automatic annotation (unreviewed entries).

Sub-pathway: 4-methyl-5-(2-phosphoethyl)-thiazole from 5-(2-hydroxyethyl)-4-methylthiazole
Step 1 of 1: hydroxyethylthiazole kinase (EC 2.7.1.50). Genes: thiM (D4T97_014035, A0A429XWY4)
  5-(2-hydroxyethyl)-4-methylthiazole + ATP = 4-methyl-5-(2-phosphooxyethyl)-thiazole + ADP + H(+) [RHEA:24212]

Sub-pathway: thiamine phosphate from 4-amino-2-methyl-5-diphosphomethylpyrimidine and 4-methyl-5-(2-phosphoethyl)-thiazole
Step 1 of 1: thiamine phosphate synthase (EC 2.5.1.3). Genes: thiE (D4T97_014040, A0A429XWY2)
  2-[(2R,5Z)-2-carboxy-4-methylthiazol-5(2H)-ylidene]ethyl phosphate + 4-amino-2-methyl-5-(diphosphooxymethyl)pyrimidine + 2 H(+) = thiamine phosphate + CO2 + diphosphate [RHEA:47844]
  4-methyl-5-(2-phosphooxyethyl)-thiazole + 4-amino-2-methyl-5-(diphosphooxymethyl)pyrimidine + H(+) = thiamine phosphate + diphosphate [RHEA:22328]
  2-(2-carboxy-4-methylthiazol-5-yl)ethyl phosphate + 4-amino-2-methyl-5-(diphosphooxymethyl)pyrimidine + 2 H(+) = thiamine phosphate + CO2 + diphosphate [RHEA:47848]

Not placed at a step:
Member: glycine oxidase (EC 1.4.3.19). Genes: thiO (D4T97_010555, A0A429XZ99)
  glycine + O2 + H2O = glyoxylate + H2O2 + NH4(+) [RHEA:11532]
Member: tRNA uracil 4-sulfurtransferase (EC 2.8.1.4). Genes: thiI (D4T97_006445, A0A429Y4P4)
  [ThiI sulfur-carrier protein]-S-sulfanyl-L-cysteine + a uridine in tRNA + 2 reduced [2Fe-2S]-[ferredoxin] + ATP + H(+) = [ThiI sulfur-carrier protein]-L-cysteine + a 4-thiouridine in tRNA + 2 oxidized [2Fe-2S]-[ferredoxin] + AMP + diphosphate [RHEA:24176]
  [ThiS sulfur-carrier protein]-C-terminal Gly-Gly-AMP + S-sulfanyl-L-cysteinyl-[cysteine desulfurase] + AH2 = [ThiS sulfur-carrier protein]-C-terminal-Gly-aminoethanethioate + L-cysteinyl-[cysteine desulfurase] + A + AMP + 2 H(+) [RHEA:43340]
Member: phosphomethylpyrimidine synthase (EC 4.1.99.17). Genes: thiC (D4T97_007435, A0A429Y1K4)
  5-amino-1-(5-phospho-beta-D-ribosyl)imidazole + S-adenosyl-L-methionine = 4-amino-2-methyl-5-(phosphooxymethyl)pyrimidine + CO + 5'-deoxyadenosine + formate + L-methionine + 3 H(+) [RHEA:24840]
Member: thiazole synthase (EC 2.8.1.10). Genes: thiG (D4T97_000225, A0A429Y6G0)
  [ThiS sulfur-carrier protein]-C-terminal-Gly-aminoethanethioate + 2-iminoacetate + 1-deoxy-D-xylulose 5-phosphate = [ThiS sulfur-carrier protein]-C-terminal Gly-Gly + 2-[(2R,5Z)-2-carboxy-4-methylthiazol-5(2H)-ylidene]ethyl phosphate + 2 H2O + H(+) [RHEA:26297]
Member: aminopyrimidine aminohydrolase (EC 3.5.99.2). Genes: tenA (D4T97_014020, A0A429XWX7)
  4-amino-5-aminomethyl-2-methylpyrimidine + H2O = 4-amino-5-hydroxymethyl-2-methylpyrimidine + NH4(+) [RHEA:31799]
  thiamine + H2O = 5-(2-hydroxyethyl)-4-methylthiazole + 4-amino-5-hydroxymethyl-2-methylpyrimidine + H(+) [RHEA:17509]

Pathway: thiamine diphosphate biosynthesis (cofactor biosynthesis) in Siminovitchia acidinfaciens.
